EMBL GEMs Vibrio panuliri CAIM 703: Aromatic Compounds Degradation, B Ketoadipate pathway
Organism: Vibrio panuliri CAIM 703
6 reactions and 2 genes.
The model file names no subsystems; reactions are grouped by the subsystem or pathway that their identifiers have in BiGG, VMH, KEGG or MetaCyc, so a group may be only a fragment of its pathway.

1. Dehydroshikimate dehydratase, EC 4.2.1.118
   3-Dehydroshikimate -> H2O + 3,4-Dihydroxybenzoate  (cytosol)

2. Protocatechuate 3 4 dioxygenase, EC 1.13.11.3
   O2 + 3,4-Dihydroxybenzoate -> 2 H+ + Cis,cis-Butadiene-1,2,4-tricarboxylate  (cytosol)

3. MUCCY kt, EC 5.5.1.2
   H+ + Cis,cis-Butadiene-1,2,4-tricarboxylate -> 4-Carboxymuconolactone  (cytosol)

4. 4CMLCL kt, EC 4.1.1.44
   H+ + 4-Carboxymuconolactone -> CO2 + 5-Oxo-4,5-dihydrofuran-2-acetate  (cytosol)

5. 3-oxoadipate enol-lactone hydrolase, EC 3.1.1.24
   H2O + 5-Oxo-4,5-dihydrofuran-2-acetate -> H+ + 3-Oxoadipate  (cytosol)
   Genes: WP_075705867.1 or WP_075707001.1

6. 3-oxoadipate CoA-transferase, EC 2.8.3.6
   Succinyl-CoA + 3-Oxoadipate -> 3-Oxoadipyl-CoA + Succinate  (cytosol)